Organism: Xenopus tropicalis

Ligands in cell-cell communication lists:
1. hcrt: listed by ConnectomeDB2025; inferred from the human pair; PMID 10498827, 11162621, 11250867, 11266181, 12208495, 12606634, 12702704, 14691055, 9491897, 18599270

Receptor: hcrtr2